Tricarboxylic acid cycle in Aedoeadaptatus coxii

Class: Carbohydrate metabolism. Proteins placed by automatic annotation (unreviewed entries).

Other members. Genes: HMPREF1863_01177 (A0A134AE14), HMPREF1863_01175 (A0A134AE71)
